Peptidoglycan biosynthesis in Candidatus Hoaglandella endobia

Class: Cell wall biogenesis. Proteins placed by automatic annotation (unreviewed entries).

Member: UDP-N-acetylmuramate dehydrogenase (EC 1.3.1.98). Genes: murB (TPER_HE00331, A0A143WTS2)
  UDP-N-acetyl-alpha-D-muramate + NADP(+) = UDP-N-acetyl-3-O-(1-carboxyvinyl)-alpha-D-glucosamine + NADPH + H(+) [RHEA:12248]
Member: UDP-N-acetylmuramoyl-L-alanine--D-glutamate ligase (EC 6.3.2.9). Genes: murD (TPER_HE00375, A0A143WUL2)
  UDP-N-acetyl-alpha-D-muramoyl-L-alanine + D-glutamate + ATP = UDP-N-acetyl-alpha-D-muramoyl-L-alanyl-D-glutamate + ADP + phosphate + H(+) [RHEA:16429]
Member: UDP-N-acetylglucosamine 1-carboxyvinyltransferase (EC 2.5.1.7). Genes: murA (TPER_HE00078, A0A143WT73)
  phosphoenolpyruvate + UDP-N-acetyl-alpha-D-glucosamine = UDP-N-acetyl-3-O-(1-carboxyvinyl)-alpha-D-glucosamine + phosphate [RHEA:18681]
Member: UDP-N-acetylmuramate--L-alanine ligase (EC 6.3.2.8). Genes: murC (TPER_HE00371, A0A143WTW0)
  UDP-N-acetyl-alpha-D-muramate + L-alanine + ATP = UDP-N-acetyl-alpha-D-muramoyl-L-alanine + ADP + phosphate + H(+) [RHEA:23372]
Member: UDP-N-acetylmuramoyl-L-alanyl-D-glutamate--2,6-diaminopimelate ligase (EC 6.3.2.13). Genes: murE (TPER_HE00378, A0A143WUA9)
  UDP-N-acetyl-alpha-D-muramoyl-L-alanyl-D-glutamate + meso-2,6-diaminopimelate + ATP = UDP-N-acetyl-alpha-D-muramoyl-L-alanyl-gamma-D-glutamyl-meso-2,6-diaminopimelate + ADP + phosphate + H(+) [RHEA:23676]
Member: peptidoglycan glycosyltransferase (EC 2.4.99.28). Genes: ftsW (TPER_HE00373, A0A143WTV5), mrdB (TPER_HE00394, A0A143WU85), mrcA (TPER_HE00300, A0A143WUG5)
  [GlcNAc-(1->4)-Mur2Ac(oyl-L-Ala-gamma-D-Glu-L-Lys-D-Ala-D-Ala)](n)-di-trans,octa-cis-undecaprenyl diphosphate + beta-D-GlcNAc-(1->4)-Mur2Ac(oyl-L-Ala-gamma-D-Glu-L-Lys-D-Ala-D-Ala)-di-trans,octa-cis-undecaprenyl diphosphate = [GlcNAc-(1->4)-Mur2Ac(oyl-L-Ala-gamma-D-Glu-L-Lys-D-Ala-D-Ala)](n+1)-di-trans,octa-cis-undecaprenyl diphosphate + di-trans,octa-cis-undecaprenyl diphosphate + H(+) [RHEA:23708]
Member: UDP-N-acetylmuramoyl-tripeptide--D-alanyl-D-alanine ligase (EC 6.3.2.10). Genes: murF (TPER_HE00377, A0A143WWK6)
  D-alanyl-D-alanine + UDP-N-acetyl-alpha-D-muramoyl-L-alanyl-gamma-D-glutamyl-meso-2,6-diaminopimelate + ATP = UDP-N-acetyl-alpha-D-muramoyl-L-alanyl-gamma-D-glutamyl-meso-2,6-diaminopimeloyl-D-alanyl-D-alanine + ADP + phosphate + H(+) [RHEA:28374]
Member: phospho-N-acetylmuramoyl-pentapeptide-transferase (EC 2.7.8.13). Genes: mraY (TPER_HE00376, A0A143WU58)
  UDP-N-acetyl-alpha-D-muramoyl-L-alanyl-gamma-D-glutamyl-meso-2,6-diaminopimeloyl-D-alanyl-D-alanine + di-trans,octa-cis-undecaprenyl phosphate = di-trans,octa-cis-undecaprenyl diphospho-N-acetyl-alpha-D-muramoyl-L-alanyl-D-glutamyl-meso-2,6-diaminopimeloyl-D-alanyl-D-alanine + UMP [RHEA:28386]
Member: undecaprenyldiphospho-muramoylpentapeptide beta-N-acetylglucosaminyltransferase (EC 2.4.1.227). Genes: murG (TPER_HE00372, A0A143WU62)
  di-trans,octa-cis-undecaprenyl diphospho-N-acetyl-alpha-D-muramoyl-L-alanyl-D-glutamyl-meso-2,6-diaminopimeloyl-D-alanyl-D-alanine + UDP-N-acetyl-alpha-D-glucosamine = di-trans,octa-cis-undecaprenyl diphospho-[N-acetyl-alpha-D-glucosaminyl-(1->4)]-N-acetyl-alpha-D-muramoyl-L-alanyl-D-glutamyl-meso-2,6-diaminopimeloyl-D-alanyl-D-alanine + UDP + H(+) [RHEA:31227]
Other members. Genes: spoVD (TPER_HE00395, A0A143WTX3), murJ (TPER_HE00502, A0A143WUH2), ftsI (TPER_HE00379, A0A143WUM1)
